MapMan bin: Secondary metabolism > betaines > glycinebetaine biosynthesis > choline monooxygenase
Species: Solanum lycopersicum
Database: MapMan bin assignment (MapMan store resource 539)
Identifier: 9.3.1.1
Parent bin: Secondary metabolism > betaines > glycinebetaine biosynthesis

Genes assigned to this bin (2):
- LOC101249833 (choline monooxygenase, chloroplastic-like)
- Solyc07g008300
